Organism: Tessaracoccus rhinocerotis. Proteins placed by automatic annotation (unreviewed entries).

Member: thymidylate synthase (EC 2.1.1.45). Genes: thyA (FOJ82_02425, A0A553K4W7)
  dUMP + (6R)-5,10-methylene-5,6,7,8-tetrahydrofolate = 7,8-dihydrofolate + dTMP [RHEA:12104]

Pathway: dTTP biosynthesis (pyrimidine metabolism) in Tessaracoccus rhinocerotis.
